Protein biosynthesis > aminoacyl-tRNA synthetase activities > cysteine-tRNA ligase
Eragrostis curvula, MapMan bin assignment (PLAZA 5.0)

Identifier: 17.2.5
Parent bin: Protein biosynthesis > aminoacyl-tRNA synthetase activities

Genes assigned to this bin (3):
- EJB05_08050
- EJB05_35872
- EJB05_43946
